Pyridoxal phosphate biosynthesis in Morganella morganii sub morganii KT

Genome GCF_000286435.2 (Gammaproteobacteria); 6 of 8 orthologous groups present.

- PdxB, 4-phosphoerythronate dehydrogenase (COG1052; EC 1.1.1.290): MU9_RS10870 (WP_004237532.1, 334 aa), MU9_RS15150 (WP_015422905.1, 325 aa)
  4-phospho-D-erythronate + NAD(+) = (R)-3-hydroxy-2-oxo-4-phosphooxybutanoate + NADH + H(+)
- dxs, Deoxyxylulose-5-phosphate synthase (COG1154; EC 2.2.1.7): MU9_RS16570 (WP_004236434.1, 622 aa)
  D-glyceraldehyde 3-phosphate + pyruvate + H(+) = 1-deoxy-D-xylulose 5-phosphate + CO2
- pdxA, 4-hydroxy-L-threonine phosphate dehydrogenase PdxA (COG1995; EC 1.1.1.262): MU9_RS04635 (WP_004237171.1, 332 aa)
  4-(phosphooxy)-L-threonine + NAD(+) = 3-amino-2-oxopropyl phosphate + CO2 + NADH
- pdxJ, Pyridoxine 5'-phosphate synthase PdxJ (COG0854; EC 2.6.99.2): MU9_RS08610 (WP_004236982.1, 243 aa)
  3-amino-2-oxopropyl phosphate + 1-deoxy-D-xylulose 5-phosphate = pyridoxine 5'-phosphate + phosphate + 2 H2O + H(+)
- pdxK, Pyridoxal/pyridoxine/pyridoxamine kinase (COG2240; EC 2.7.1.35): MU9_RS12215 (WP_004235490.1, 288 aa)
  pyridoxal + ATP = pyridoxal 5'-phosphate + ADP + H(+)
- pdxH, Pyridoxine/pyridoxamine 5'-phosphate oxidase (COG0259; EC 1.4.3.5): MU9_RS12225 (WP_004235487.1, 216 aa)
  (1) pyridoxamine 5'-phosphate + O2 + H2O = pyridoxal 5'-phosphate + H2O2 + NH4(+). (2) pyridoxine 5'-phosphate + O2 = pyridoxal 5'-phosphate + H2O2
Not found in this genome: SNZ1 (COG0214), SNZ2 (COG0311)
